Peptidoglycan biosynthesis in Acinetobacter halotolerans

Class: Cell wall biogenesis. Proteins placed by automatic annotation (unreviewed entries).

Member: D-alanine--D-alanine ligase (EC 6.3.2.4). Genes: ddl (EXE30_00535, A0A4Q6XK05), ddl (EXE30_00590, A0A4Q6XK16)
  2 D-alanine + ATP = D-alanyl-D-alanine + ADP + phosphate + H(+) [RHEA:11224]
Member: UDP-N-acetylmuramate dehydrogenase (EC 1.3.1.98). Genes: murB (EXE30_04515, A0A4Q6XJS0)
  UDP-N-acetyl-alpha-D-muramate + NADP(+) = UDP-N-acetyl-3-O-(1-carboxyvinyl)-alpha-D-glucosamine + NADPH + H(+) [RHEA:12248]
Member: glutamate racemase (EC 5.1.1.3). Genes: murI (EXE30_07835, A0A4Q6X9I6)
  L-glutamate = D-glutamate [RHEA:12813]
Member: UDP-N-acetylmuramoyl-L-alanine--D-glutamate ligase (EC 6.3.2.9). Genes: murD (EXE30_13855, A0A4Q6XDA0)
  UDP-N-acetyl-alpha-D-muramoyl-L-alanine + D-glutamate + ATP = UDP-N-acetyl-alpha-D-muramoyl-L-alanyl-D-glutamate + ADP + phosphate + H(+) [RHEA:16429]
Member: UDP-N-acetylglucosamine 1-carboxyvinyltransferase (EC 2.5.1.7). Genes: murA (EXE30_09355, A0A4Q6XI84)
  phosphoenolpyruvate + UDP-N-acetyl-alpha-D-glucosamine = UDP-N-acetyl-3-O-(1-carboxyvinyl)-alpha-D-glucosamine + phosphate [RHEA:18681]
Member: UDP-N-acetylmuramate--L-alanine ligase (EC 6.3.2.8). Genes: murC (EXE30_00585, A0A4Q6XDR3)
  UDP-N-acetyl-alpha-D-muramate + L-alanine + ATP = UDP-N-acetyl-alpha-D-muramoyl-L-alanine + ADP + phosphate + H(+) [RHEA:23372]
Member: UDP-N-acetylmuramoyl-L-alanyl-D-glutamate--2,6-diaminopimelate ligase (EC 6.3.2.13). Genes: murE (EXE30_01210, A0A4Q6XCS7)
  UDP-N-acetyl-alpha-D-muramoyl-L-alanyl-D-glutamate + meso-2,6-diaminopimelate + ATP = UDP-N-acetyl-alpha-D-muramoyl-L-alanyl-gamma-D-glutamyl-meso-2,6-diaminopimelate + ADP + phosphate + H(+) [RHEA:23676]
Member: peptidoglycan glycosyltransferase (EC 2.4.99.28). Genes: ftsW (EXE30_13860, A0A4Q6X8C6), mtgA (EXE30_07000, A0A4Q6XA82), mrcB (EXE30_14805, A0A4Q6XDT7), ponA (EXE30_01230, A0A4Q6XF66), rodA (EXE30_12565, A0A4V2DAP9)
  [GlcNAc-(1->4)-Mur2Ac(oyl-L-Ala-gamma-D-Glu-L-Lys-D-Ala-D-Ala)](n)-di-trans,octa-cis-undecaprenyl diphosphate + beta-D-GlcNAc-(1->4)-Mur2Ac(oyl-L-Ala-gamma-D-Glu-L-Lys-D-Ala-D-Ala)-di-trans,octa-cis-undecaprenyl diphosphate = [GlcNAc-(1->4)-Mur2Ac(oyl-L-Ala-gamma-D-Glu-L-Lys-D-Ala-D-Ala)](n+1)-di-trans,octa-cis-undecaprenyl diphosphate + di-trans,octa-cis-undecaprenyl diphosphate + H(+) [RHEA:23708]
Member: UDP-N-acetylmuramoyl-tripeptide--D-alanyl-D-alanine ligase (EC 6.3.2.10). Genes: murF (EXE30_01215, A0A4Q6XJV5)
  D-alanyl-D-alanine + UDP-N-acetyl-alpha-D-muramoyl-L-alanyl-gamma-D-glutamyl-meso-2,6-diaminopimelate + ATP = UDP-N-acetyl-alpha-D-muramoyl-L-alanyl-gamma-D-glutamyl-meso-2,6-diaminopimeloyl-D-alanyl-D-alanine + ADP + phosphate + H(+) [RHEA:28374]
Member: phospho-N-acetylmuramoyl-pentapeptide-transferase (EC 2.7.8.13). Genes: mraY (EXE30_01220, A0A4Q6XE13)
  UDP-N-acetyl-alpha-D-muramoyl-L-alanyl-gamma-D-glutamyl-meso-2,6-diaminopimeloyl-D-alanyl-D-alanine + di-trans,octa-cis-undecaprenyl phosphate = di-trans,octa-cis-undecaprenyl diphospho-N-acetyl-alpha-D-muramoyl-L-alanyl-D-glutamyl-meso-2,6-diaminopimeloyl-D-alanyl-D-alanine + UMP [RHEA:28386]
Member: undecaprenyldiphospho-muramoylpentapeptide beta-N-acetylglucosaminyltransferase (EC 2.4.1.227). Genes: murG (EXE30_00580, A0A4Q6XJK2)
  di-trans,octa-cis-undecaprenyl diphospho-N-acetyl-alpha-D-muramoyl-L-alanyl-D-glutamyl-meso-2,6-diaminopimeloyl-D-alanyl-D-alanine + UDP-N-acetyl-alpha-D-glucosamine = di-trans,octa-cis-undecaprenyl diphospho-[N-acetyl-alpha-D-glucosaminyl-(1->4)]-N-acetyl-alpha-D-muramoyl-L-alanyl-D-glutamyl-meso-2,6-diaminopimeloyl-D-alanyl-D-alanine + UDP + H(+) [RHEA:31227]
Other members. Genes: EXE30_12260 (A0A4Q6X936), mrdA (EXE30_07265, A0A4Q6XAD0), ftsI (EXE30_01205, A0A4Q6XCU0), dacC (EXE30_03775, A0A4Q6XDA8), EXE30_09540 (A0A4Q6XF73), EXE30_10470 (A0A4Q6XH13), murJ (EXE30_11195, A0A4Q6XHY0)
